Penicillin and cephalosporin biosynthesis - Streptomyces griseoaurantiacus
KEGG pathway sgrs00311
Organism: Streptomyces griseoaurantiacus (Prokaryotes > Bacteria > Actinomycetota > Streptomyces)
The steps and any description are KEGG's general ones. This genome's genes are matched to them by orthology.
Only part of this genome's gene assignments is listed here.
Class: Metabolism > Biosynthesis of other secondary metabolites

Reactions
- Penicillin => Penicilloic acid. Penicillin + H2O <=> Penicilloic acid (R06363, EC 3.5.2.6). Catalysed by beta-lactamase class A: bla (V9K83_28920).
